AGORA2 Burkholderiales bacterium 1 1 47: Arginine and proline metabolism
Organism: Burkholderiales bacterium 1 1 47
14 reactions and 14 genes.

reaction | equation | compartment | EC | gene rule | PMID
5-deoxyadenosine nuclosidase | 5-Deoxyadenosine + H2O → 5-deoxyribose + Adenine | cytosol | - | - | -
N-acetylornithine carbamoyltransferase | N(2)-acetyl-L-ornithine + Carbamoyl phosphate → N-Acetyl-L-citrulline + phosphate | cytosol | 2.1.3.9 | 469610.4.peg.379 or 469610.4.peg.612 | -
acetylornithine transaminase | N(2)-acetyl-L-ornithine + 2-Oxoglutarate ⇌ 2-acetamido-5-oxopentanoate + L-glutamate | cytosol | 2.6.1.11 | 469610.4.2216_7.peg | -
glutamate 5-kinase | ATP + L-glutamate → ADP + L-Glutamate 5-phosphate | cytosol | 2.7.2.11 | 469610.4.2140.peg | -
Glutamate-5-semialdehyde dehydrogenase, reversible | L-Glutamate 5-phosphate + H+ + NADPH ⇌ L-Glutamate 5-semialdehyde + NADP+ + phosphate | cytosol | 1.2.1.41 | 469610.4.1797.peg | -
ornithine transacetylase | N(2)-acetyl-L-ornithine + L-glutamate ⇌ N-acetyl-L-glutamate(2-) + Ornithine | cytosol | 2.3.1.35 | 469610.4.1316_17.peg | -
acetylglutamate kinase | N-acetyl-L-glutamate(2-) + ATP → N-acetyl-L-gamma-glutamyl phosphate(3-) + ADP | cytosol | 2.7.2.8 | 469610.4.2157_19_1.peg | -
agmatinase | agmatinium(2+) + H2O → Putrescine + Urea | cytosol | 3.5.3.11 | 469610.4.peg.939 | -
L-Erythro-4-Hydroxyglutamate:2-Oxoglutarate Aminotransferase | 2-Oxoglutarate + erythro-4-hydroxy-L-glutamate(1-) → 4-hydroxy-2-oxoglutarate(2-) + L-glutamate | cytosol | 2.6.1.1 | 469610.4.peg.1405 or 469610.4.peg.1595 | -
methylthioadenosine nucleosidase | 5-Methylthioadenosine + H2O → 5-Methylthio-D-ribose + Adenine | cytosol | 3.2.2.16 | 469610.4.peg.1307 | -
5-Methylthioadenosine Phosphorylase | 5-Methylthioadenosine + phosphate → 5-Methylthio-5-deoxy-D-ribose 1-phosphate + Adenine | cytosol | 2.4.2.28 | 469610.4.peg.1973 | -
5-Methylthioribose-1-Phosphate Isomerase | 5-Methylthio-5-deoxy-D-ribose 1-phosphate ⇌ 5-Methylthio-5-deoxy-D-ribulose 1-phosphate | cytosol | 5.3.1.23 | 469610.4.peg.132 | -
L-ProlineNADP+ 5-oxidoreductase | NADP+ + L-proline ⇌ 1-Pyrroline-5-carboxylate + 2 H+ + NADPH | cytosol | 1.5.1.2 | 469610.4.peg.1949 | -
L-ProlineNAD+ 5-Oxidoreductase | NAD+ + L-proline → 1-Pyrroline-5-carboxylate + 2 H+ + NADH | cytosol | 1.5.1.2, 1.5.99.8 | 469610.4.peg.1949 | -